Organism: Cucumis sativus
Source: MapMan bin assignment (MapMan store resource 536)

Genes assigned to this bin (1):
- csav3_3g008430

MapMan bin: Cytoskeleton organisation > microtubular network > microtubule Tubulin heterodimer formation > gamma-Tubulin Ring Complex (gamma-TuRC) > gamma tubulin component TUG1
Identifier: 20.1.2.1.1
Parent bin: Cytoskeleton organisation > microtubular network > microtubule Tubulin heterodimer formation > gamma-Tubulin Ring Complex (gamma-TuRC)
